Pathway: Glycolysis / Gluconeogenesis - Aquisalimonas sp. 2447
KEGG pathway nax00010
Organism: Aquisalimonas sp. 2447 (Prokaryotes > Bacteria > other Gammaproteobacteria > Aquisalimonas)
The steps and any description are KEGG's general ones. This genome's genes are matched to them by orthology.
Class: Metabolism > Carbohydrate metabolism

## Glycolysis, core module involving three-carbon compounds (module M00002, complete in this genome)
Step 1: Glycerone phosphate <=> D-Glyceraldehyde 3-phosphate. D-Glyceraldehyde 3-phosphate <=> Glycerone phosphate (R01015, EC 5.3.1.1). Catalysed by triosephosphate isomerase (TIM): HC341_02905.
Step 2: D-Glyceraldehyde 3-phosphate <=> 3-Phospho-D-glyceroyl phosphate. D-Glyceraldehyde 3-phosphate + Orthophosphate + NAD+ <=> 3-Phospho-D-glyceroyl phosphate + NADH + H+ (R01061, EC 1.2.1.12). Catalysed by glyceraldehyde 3-phosphate dehydrogenase (phosphorylating): gap (HC341_17195), gap (HC341_01505), gap (HC341_13350), HC341_16365.
Step 3: 3-Phospho-D-glyceroyl phosphate <=> 3-Phospho-D-glycerate. ATP + 3-Phospho-D-glycerate <=> ADP + 3-Phospho-D-glyceroyl phosphate (R01512, EC 2.7.2.3). Catalysed by phosphoglycerate kinase: HC341_02625.
Step 4: 3-Phospho-D-glycerate <=> 2-Phospho-D-glycerate. 2-Phospho-D-glycerate <=> 3-Phospho-D-glycerate (R01518, EC 5.4.2.11). Catalysed by 2,3-bisphosphoglycerate-dependent phosphoglycerate mutase: gpmA (HC341_11205).
Step 5: 2-Phospho-D-glycerate <=> Phosphoenolpyruvate. 2-Phospho-D-glycerate <=> Phosphoenolpyruvate + H2O (R00658, EC 4.2.1.11). Catalysed by enolase 1/2/3: eno (HC341_10390).
Step 6: Phosphoenolpyruvate => Pyruvate. ATP + Pyruvate <=> ADP + Phosphoenolpyruvate (R00200, EC 2.7.1.40). Catalysed by pyruvate kinase: pyk (HC341_09860), pyk (HC341_13345).

## Pyruvate oxidation, pyruvate => acetyl-CoA (module M00307, complete in this genome)
Step 1: Pyruvate + Thiamin diphosphate => 2-(alpha-Hydroxyethyl)thiamine diphosphate. Pyruvate + Thiamin diphosphate <=> 2-(alpha-Hydroxyethyl)thiamine diphosphate + CO2 (R00014, EC 1.2.4.1). Catalysed by pyruvate dehydrogenase E1 component: aceE (HC341_00280).
Step 2: 2-(alpha-Hydroxyethyl)thiamine diphosphate + Enzyme N6-(lipoyl)lysine <=> [Dihydrolipoyllysine-residue acetyltransferase] S-acetyldihydrolipoyllysine + Thiamin diphosphate (R03270, EC 1.2.4.1). Catalysed by pyruvate dehydrogenase E1 component: aceE.
Step 3: [Dihydrolipoyllysine-residue acetyltransferase] S-acetyldihydrolipoyllysine <=> Acetyl-CoA + Enzyme N6-(dihydrolipoyl)lysine. Acetyl-CoA + Enzyme N6-(dihydrolipoyl)lysine <=> CoA + [Dihydrolipoyllysine-residue acetyltransferase] S-acetyldihydrolipoyllysine (R02569, EC 2.3.1.12). Catalysed by pyruvate dehydrogenase E2 component (dihydrolipoyllysine-residue acetyltransferase): aceF (HC341_00275).
* Alternative to steps 1-3: Pyruvate => Acetyl-CoA. Pyruvate + CoA + NAD+ <=> Acetyl-CoA + CO2 + NADH + H+ (R00209, EC 1.2.1.104). Catalysed by pyruvate dehydrogenase E1 component: aceE; dihydrolipoyl dehydrogenase: lpdA (HC341_00270), lpdA (HC341_00455), HC341_07500; pyruvate dehydrogenase E2 component (dihydrolipoyllysine-residue acetyltransferase): aceF.
Step 4: Enzyme N6-(dihydrolipoyl)lysine <=> Enzyme N6-(lipoyl)lysine. Enzyme N6-(dihydrolipoyl)lysine + NAD+ <=> Enzyme N6-(lipoyl)lysine + NADH + H+ (R07618, EC 1.8.1.4). Catalysed by dihydrolipoyl dehydrogenase: lpdA, HC341_07500.

## Glycolysis (Embden-Meyerhof pathway), glucose => pyruvate (module M00001, partly present)
Step 1: alpha-D-Glucose => alpha-D-Glucose 6-phosphate. Reaction R01786 or R02189 or R09085. No gene is listed for this step.
Step 2: alpha-D-Glucose 6-phosphate <=> D-Fructose 6-phosphate (R13199, EC 5.3.1.9). Catalysed by glucose-6-phosphate isomerase: pgi (HC341_16400).
Step 3: D-Fructose 6-phosphate => D-Fructose 1,6-bisphosphate. ATP + D-Fructose 6-phosphate <=> ADP + D-Fructose 1,6-bisphosphate (R00756, EC 2.7.1.11). Catalysed by 6-phosphofructokinase 1: HC341_17385; ATP-dependent phosphofructokinase / diphosphate-dependent phosphofructokinase: HC341_15465.
Step 4: D-Fructose 1,6-bisphosphate <=> Glycerone phosphate + D-Glyceraldehyde 3-phosphate (R01068, EC 4.1.2.13). Catalysed by fructose-bisphosphate aldolase, class I: HC341_06040.
Step 5: Glycerone phosphate <=> D-Glyceraldehyde 3-phosphate. Reaction R01015 (HC341_02905), as in step 1 of module M00002.
Step 6: D-Glyceraldehyde 3-phosphate <=> 3-Phospho-D-glyceroyl phosphate. Reaction R01061 (gap, HC341_16365), as in step 2 of module M00002.
Step 7: 3-Phospho-D-glyceroyl phosphate <=> 3-Phospho-D-glycerate. Reaction R01512 (HC341_02625), as in step 3 of module M00002.
Step 8: 3-Phospho-D-glycerate <=> 2-Phospho-D-glycerate. Reaction R01518 (gpmA), as in step 4 of module M00002.
Step 9: 2-Phospho-D-glycerate <=> Phosphoenolpyruvate. Reaction R00658 (eno), as in step 5 of module M00002.
Step 10: Phosphoenolpyruvate => Pyruvate. Reaction R00200 (pyk), as in step 6 of module M00002.

## Further reactions
* Oxaloacetate => Phosphoenolpyruvate. ATP + Oxaloacetate <=> ADP + Phosphoenolpyruvate + CO2 (R00341, EC 4.1.1.49). Catalysed by phosphoenolpyruvate carboxykinase (ATP): pckA (HC341_05335).
* alpha-D-Glucose 6-phosphate <=> beta-D-Glucose 6-phosphate (R02739, EC 5.3.1.9). Catalysed by glucose-6-phosphate isomerase: pgi.
* alpha-D-Glucose 6-phosphate <=> beta-D-Fructose 6-phosphate (R02740, EC 5.3.1.9). Catalysed by glucose-6-phosphate isomerase: pgi.
* D-Fructose 6-phosphate <=> D-Fructose 1,6-bisphosphate. Diphosphate + D-Fructose 6-phosphate <=> Orthophosphate + D-Fructose 1,6-bisphosphate (R00764, EC 2.7.1.90). Catalysed by ATP-dependent phosphofructokinase / diphosphate-dependent phosphofructokinase: HC341_15465.
* Pyruvate <=> Phosphoenolpyruvate. ATP + Pyruvate + H2O <=> AMP + Phosphoenolpyruvate + Orthophosphate (R00199, EC 2.7.9.2). Catalysed by pyruvate, water dikinase: ppsA (HC341_08220).
* Acetate => Acetyl-CoA. ATP + Acetate + CoA <=> AMP + Diphosphate + Acetyl-CoA (R00235, EC 6.2.1.1). Catalysed by acetyl-CoA synthetase: acs (HC341_13720).
* Ethanol <=> Acetaldehyde. Ethanol + NAD+ <=> Acetaldehyde + NADH + H+ (R00754, EC 1.1.1.1). Catalysed by S-(hydroxymethyl)glutathione dehydrogenase / alcohol dehydrogenase: HC341_18260.
* D-Glucose 1-phosphate <=> alpha-D-Glucose 6-phosphate (R00959, EC 5.4.2.2). Catalysed by phosphomannomutase / phosphoglucomutase: HC341_17400.

## Modules complete in this genome
* Glycolysis, core module involving three-carbon compounds (M00002)
* Pyruvate oxidation, pyruvate => acetyl-CoA (M00307)
